Organism: Natronoglycomyces albus. Proteins placed by automatic annotation (unreviewed entries).

Sub-pathway: spermidine from putrescine
Step 1 of 1: spermidine synthase (EC 2.5.1.16). Genes: speE (JQS30_06155, A0A895XS16)
  S-adenosyl 3-(methylsulfanyl)propylamine + putrescine = S-methyl-5'-thioadenosine + spermidine + H(+) [RHEA:12721]

Pathway: spermidine biosynthesis (amine and polyamine biosynthesis) in Natronoglycomyces albus.
